Bradi4g19060 targets
Brachypodium distachyon, PlantRegMap

Method: promoter motif matches that lie in conserved elements or pass the FunTFBS conservation filter

Targets with a functional binding site (FunTFBS) (14):
Bradi3g29465, Bradi2g08690, Bradi2g27320, Bradi2g03624, Bradi3g56150, Bradi1g07110, Bradi1g24850, Bradi3g42670, Bradi2g54690, Bradi3g33208, Bradi3g27246, Bradi1g52000, Bradi5g26958, Bradi2g40060

Targets with a motif in a conserved element (44):
Bradi5g10640, Bradi3g21140, Bradi4g40357, Bradi1g23257, Bradi4g02980, Bradi1g25890, Bradi2g31760, Bradi5g10956, Bradi2g39480, Bradi1g55780, Bradi3g10777, Bradi2g61030, Bradi1g65952, Bradi3g48520, Bradi4g32027, Bradi1g01965, Bradi5g23260, Bradi2g15405, Bradi2g08700, Bradi2g44035, Bradi3g06190, Bradi4g33474, Bradi1g60910, Bradi1g29210, Bradi2g55310,
Bradi1g66200, Bradi1g25090, Bradi2g39320, Bradi1g65955, Bradi1g55250, Bradi2g08174, Bradi1g49130, Bradi2g36785, Bradi3g31425, Bradi2g47491, Bradi3g38120, Bradi4g09257, Bradi2g60980, Bradi3g57040, Bradi4g42112, Bradi5g12395, Bradi5g20734, Bradi1g15650, Bradi1g07770
